# Coenzyme metabolism > tetrahydrofolate metabolism > tetrahydrofolate (THF) interconversions

Organism: Cenchrus purpureus
Source: MapMan bin assignment (PLAZA 5.0)

Coenzyme metabolism > tetrahydrofolate metabolism > tetrahydrofolate (THF) interconversions > 10-formyl-THF synthetase (2):
GWHGAORA007967 GWHGAORA047802

Coenzyme metabolism > tetrahydrofolate metabolism > tetrahydrofolate (THF) interconversions > bifunctional 5,10-methylene-THF dehydrogenase and 5,10-methenyl-THF cyclohydrolase (13):
- GWHGAORA039393
- GWHGAORA058083
- GWHGAORA014337
- GWHGAORA039352
- GWHGAORA004539
- GWHGAORA034911
- GWHGAORA039354
- GWHGAORA039391
- GWHGAORA008460
- GWHGAORA015026
- GWHGAORA015042
- GWHGAORA039394
- GWHGAORA058076

Coenzyme metabolism > tetrahydrofolate metabolism > tetrahydrofolate (THF) interconversions > 5,10-methenyl-THF synthetase (4):
GWHGAORA040083, GWHGAORA040082, GWHGAORA005337, GWHGAORA005336

Coenzyme metabolism > tetrahydrofolate metabolism > tetrahydrofolate (THF) interconversions > 5,10-methylene-THF reductase (2):
GWHGAORA020233, GWHGAORA050408

Coenzyme metabolism > tetrahydrofolate metabolism > tetrahydrofolate (THF) interconversions > 5-formyl-THF cycloligase (3):
GWHGAORA006487, GWHGAORA049316, GWHGAORA049332

Identifier: 7.5.7
Parent bin: Coenzyme metabolism > tetrahydrofolate metabolism
Child terms with annotated genes: Coenzyme metabolism > tetrahydrofolate metabolism > tetrahydrofolate (THF) interconversions > 10-formyl-THF synthetase (2); Coenzyme metabolism > tetrahydrofolate metabolism > tetrahydrofolate (THF) interconversions > bifunctional 5,10-methylene-THF dehydrogenase and 5,10-methenyl-THF cyclohydrolase (13); Coenzyme metabolism > tetrahydrofolate metabolism > tetrahydrofolate (THF) interconversions > 5,10-methenyl-THF synthetase (4); Coenzyme metabolism > tetrahydrofolate metabolism > tetrahydrofolate (THF) interconversions > 5,10-methylene-THF reductase (2); Coenzyme metabolism > tetrahydrofolate metabolism > tetrahydrofolate (THF) interconversions > 5-formyl-THF cycloligase (3)
